L-threonine degradation via oxydo-reductase pathway in Mongoliibacter ruber

Class: Amino-acid degradation. Proteins placed by automatic annotation (unreviewed entries).

Sub-pathway: glycine from L-threonine
Step 2 of 2: glycine C-acetyltransferase (EC 2.3.1.29). Genes: kbl (CLW00_11548, A0A2T0WE68)
  glycine + acetyl-CoA = (2S)-2-amino-3-oxobutanoate + CoA [RHEA:20736]
